# Protein modification > glycosylation > N-linked glycosylation > DPMS dolichol-phosphate-mannose synthase complex

Organism: Acer truncatum
Source: MapMan bin assignment (PLAZA 5.0)

Protein modification > glycosylation > N-linked glycosylation > DPMS dolichol-phosphate-mannose synthase complex > catalytic component DPMS1 (1):
- Atru.chr13.138

Protein modification > glycosylation > N-linked glycosylation > DPMS dolichol-phosphate-mannose synthase complex > membrane-anchor component DPMS3 (1):
- Atru.chr6.1016

Identifier: 18.1.1.2
Parent bin: Protein modification > glycosylation > N-linked glycosylation
Child terms with annotated genes: Protein modification > glycosylation > N-linked glycosylation > DPMS dolichol-phosphate-mannose synthase complex > catalytic component DPMS1 (1); Protein modification > glycosylation > N-linked glycosylation > DPMS dolichol-phosphate-mannose synthase complex > membrane-anchor component DPMS3 (1)
